Organism: Dyadobacter psychrophilus. Proteins placed by automatic annotation (unreviewed entries).

Sub-pathway: IMP from hypoxanthine
Step 1 of 1: hypoxanthine phosphoribosyltransferase (EC 2.4.2.8). Genes: SAMN05660293_04402 (A0A1T5GST1)
  IMP + diphosphate = hypoxanthine + 5-phospho-alpha-D-ribose 1-diphosphate [RHEA:17973]
  GMP + diphosphate = guanine + 5-phospho-alpha-D-ribose 1-diphosphate [RHEA:25424]

Pathway: IMP biosynthesis via salvage pathway (purine metabolism) in Dyadobacter psychrophilus.
